MapMan bin: Carbohydrate metabolism > sucrose metabolism > biosynthesis > sucrose-phosphate phosphatase
Species: Aegilops tauschii
Database: MapMan bin assignment (PLAZA 5.0)
Identifier: 3.1.2.8
Parent bin: Carbohydrate metabolism > sucrose metabolism > biosynthesis

Genes assigned to this bin (2):
- AET5Gv20005800
- AET1Gv20220800
